Organism: Mus musculus (translated from human by orthology)
Evidence: text mining, prediction, high-throughput screens or automatic expansion of pathway diagrams; not curated as such by hand

Text-mined or predicted regulation:
Transcription factors without a cited paper, each regulates transcription of [this gene product]: Ar, Arid3a, Arnt, Ascl1, Atf2, Bach2, Batf, Bcl6, Bhlhe22, Bhlhe40, Cdx2, Cebpb, Cebpg, Clock, Crem, Ebf1, Elf1, Elf3, Eomes, Epas1, Erg, Esrra, Etv1, [this gene product], Fli1, Fos, Fosl2, Foxa2, Foxm1, Foxo1, Foxp1, Gabpa, Gata1, Gata6, Gtf2b, Ikzf1, Irf4, Junb, Jund, Klf4, Klf9, Kmt2a, Lyl1, Maf, Mafb, Mafg, Mafk, Max, Mef2a, Mef2c, Meis1, Mnt, Myb, Myc, Myod1, Nanog, Ncoa2, Nfatc1, Nfe2, Nfic, Nme2, Nr1h2, Nr2f2, Nr2f6, Nr3c1, Nr4a1, Onecut1, Pax5, Pax8, Pdx1, Pou5f1, Prox1, Rbpj, Runx2, Runx3, Rxra, Smad1, Smad3, Smad5, Snai2, Sox11, Sox13, Sox9, Sp1, Spib, Srf, Stat5b, Tbp, Tbx21, Tcf12, Tcf3, Tcf4, Tcf7, Tcf7l2, Terf1, Terf2, Tfap4, Tp63, Tp73, Vdr, Yy1, Zeb1, Znf750 [ReMap, DoRothEA confidence D]; Bcl11a [HOCOMOCO, ReMap, DoRothEA confidence C]; Cebpa, Esr1, Foxa1, Gata2, Gata3, Hnf4a, Mitf, Spi1, Stat1, Tal1, Tfap2c, Tp53 [PAZAR, ReMap, DoRothEA confidence B]; Ctcf, Egr1, Prdm14 [PAZAR, DoRothEA confidence D]; Ets1 [ARACNe-GTEx, PAZAR, ReMap, DoRothEA confidence B]; Grhl2, Six2 [JASPAR, ReMap, DoRothEA confidence C]; Irf1, Stat5a [ARACNe-GTEx, HOCOMOCO, ReMap, DoRothEA confidence B]; Nfkb2, Tead4 [ARACNe-GTEx, ReMap, DoRothEA confidence C]; Rela [ARACNe-GTEx, JASPAR, ReMap, DoRothEA confidence B]; Sox2 [JASPAR, PAZAR, ReMap, DoRothEA confidence B]
Phosphorylation at Thr18 by Mapk3 [PhosphoNetworks]
Phosphorylation at Ser22 by Mapk3 [PhosphoNetworks]
Phosphorylation at Thr31 by Mapk3 [PhosphoNetworks]

Target: Etv6
Identifier: P97360
Protein name: Transcription factor ETV6